Phenylalanine metabolism - Nonlabens tegetincola
KEGG pathway nsd00360
Organism: Nonlabens tegetincola (Prokaryotes > Bacteria > Bacteroidota > Nonlabens)
Derived from the reference map by orthology, which does not show that the pathway is active here.
Only part of this genome's gene assignments is listed here.
Class: Metabolism > Amino acid metabolism

## Reactions
Phenylacetyl-CoA => 2-(1,2-Epoxy-1,2-dihydrophenyl)acetyl-CoA. Phenylacetyl-CoA + Oxygen + NADPH + H+ <=> 2-(1,2-Epoxy-1,2-dihydrophenyl)acetyl-CoA + H2O + NADP+ (R09838, EC 1.14.13.149). Catalysed by ring-1,2-phenylacetyl-CoA epoxidase subunit PaaB: BST91_08455; ring-1,2-phenylacetyl-CoA epoxidase subunit PaaD: BST91_08445; ring-1,2-phenylacetyl-CoA epoxidase subunit PaaE: BST91_11385.
2-Oxepin-2(3H)-ylideneacetyl-CoA => 3-Oxo-5,6-dehydrosuberyl-CoA semialdehyde. 2-Oxepin-2(3H)-ylideneacetyl-CoA + H2O <=> 3-Oxo-5,6-dehydrosuberyl-CoA semialdehyde (R09836, EC 3.3.2.12). Catalysed by oxepin-CoA hydrolase / 3-oxo-5,6-dehydrosuberyl-CoA semialdehyde dehydrogenase: BST91_08370.
3-Oxo-5,6-dehydrosuberyl-CoA semialdehyde => 3-Oxo-5,6-dehydrosuberyl-CoA. 3-Oxo-5,6-dehydrosuberyl-CoA semialdehyde + NADP+ + H2O <=> 3-Oxo-5,6-dehydrosuberyl-CoA + NADPH + H+ (R09820, EC 1.2.1.91). Catalysed by oxepin-CoA hydrolase / 3-oxo-5,6-dehydrosuberyl-CoA semialdehyde dehydrogenase: BST91_08370.
Phenylacetyl-CoA => Phenylacetic acid. Phenylacetyl-CoA + H2O <=> Phenylacetic acid + CoA (R09840, EC 3.1.2.-). Catalysed by acyl-CoA thioesterase: BST91_08400.
Phenylpyruvate <=> L-Phenylalanine. L-Phenylalanine + 2-Oxoglutarate <=> Phenylpyruvate + L-Glutamate (R00694, EC 2.6.1.1). Catalysed by aspartate aminotransferase: BST91_01615.
Phenylpyruvate => 2-Hydroxyphenylacetate. Phenylpyruvate + Oxygen <=> 2-Hydroxyphenylacetate + CO2 (R01372, EC 1.13.11.27). Catalysed by 4-hydroxyphenylpyruvate dioxygenase: BST91_12855.
2-Phenylacetamide => Phenylacetic acid. 2-Phenylacetamide + H2O <=> Phenylacetic acid + Ammonia (R02540, EC 3.5.1.4). Catalysed by amidase: BST91_08335.
L-Phenylalanine => 2-Phenylacetamide. L-Phenylalanine + Oxygen <=> 2-Phenylacetamide + CO2 (R00698, EC 1.11.1.21). Catalysed by catalase-peroxidase: BST91_05010.
